Organism: Quercus lobata
Source: ValleyoakCyc enzyme list, placed on PMN pathways by enzyme name (computationally predicted pathway/genome database)

Reaction steps:
1. α,α-trehalose + H2O => β-D-glucopyranose + α-D-glucopyranose (EC 3.2.1.28; location: periplasm (sensu Gram-negative Bacteria), cytosol)
   enzyme: trehalase, encoded by QL02P028401, QL02P028402, QL02P028412, QL02P028420
2. D-glucopyranose + ATP => D-glucopyranose 6-phosphate + ADP + H+ (EC 2.7.1.1, 2.7.1.2)
   enzyme: hexokinase, encoded by QL05P019749, QL06P037936, QL01P018141, QL01P018167, QL01P018218, QL02P011502, QL02P041388, QL02P094609

Genes (12): QL02P028401, QL02P028402, QL02P028412, QL02P028420, QL05P019749, QL06P037936, QL01P018141, QL01P018167, QL01P018218, HXK3, HXK2, QL02P094609

This is the pathway trehalose degradation II (cytosolic)

Identifier: PWY0-1182
Pathway class: Trehalose Degradation
Linked pathways: α,α-trehalose -> trehalose biosynthesis I; β-D-glucose 6-phosphate -> glycolysis I (from glucose 6-phosphate)
Evidence in the reference record: experimental

Summary (from the reference record of this pathway):
General information: Until recently, the existence of α,α-trehalose (a disaccharide widespread among microorganisms and invertebrates and involved in stress protection, particularly with regard to desiccation, freezing, and heat stress), in vascular plants was under debate. However, trehalose has since been shown to be present in Arabidopsis [PMID 11161063, 11520870]. Trehalase, the enzyme activity that hydrolyses α,α-trehalose, is present in all organs of higher plants, with the highest activities in flowers. In Arabidopsis, trehalase activity is present in multiple tissues and it is particularly high in flowers [PMID 11161063]. In Arabidopsis, the formation of Clubroot, a disease characterized by stunted growth and by gall formation in the root system of infected plants, resulted in a strong increase in trehalase activity in the roots (including the hypocotyls) [PMID 12118885].
